A KEGG organism pathway
Organism: Berryella wangjianweii (Prokaryotes > Bacteria > Actinomycetota > Berryella)
The steps and any description are KEGG's general ones. This genome's genes are matched to them by orthology.

## Reaction sequence 1
Step 1: L-Serine <=> O-Acetyl-L-serine. L-Serine + Acetyl-CoA <=> O-Acetyl-L-serine + CoA (R00586, EC 2.3.1.30). Catalysed by serine O-acetyltransferase: HLV38_01160.
Step 2: O-Acetyl-L-serine + Hydrogen sulfide => L-Cysteine. O-Acetyl-L-serine + Hydrogen sulfide <=> L-Cysteine + Acetate (R00897, EC 2.5.1.47). Catalysed by cysteine synthase: cysK (HLV38_00745).

## Reaction sequence 2 (genes listed for only part of it)
Step 1: L-Aspartate => 4-Phospho-L-aspartate. ATP + L-Aspartate <=> ADP + 4-Phospho-L-aspartate (R00480, EC 2.7.2.4). Catalysed by aspartate kinase: HLV38_03705.
Step 2: 4-Phospho-L-aspartate => L-Aspartate 4-semialdehyde. L-Aspartate 4-semialdehyde + Orthophosphate + NADP+ <=> 4-Phospho-L-aspartate + NADPH + H+ (R02291, EC 1.2.1.11). Catalysed by aspartate-semialdehyde dehydrogenase: HLV38_03700.
Step 3: L-Aspartate 4-semialdehyde <=> L-Homoserine. L-Homoserine + NAD+ <=> L-Aspartate 4-semialdehyde + NADH + H+ (R01773, EC 1.1.1.3). Catalysed by homoserine dehydrogenase: HLV38_05690. Alternatively: L-Homoserine + NADP+ <=> L-Aspartate 4-semialdehyde + NADPH + H+ (R01775, EC 1.1.1.3). Catalysed by homoserine dehydrogenase: HLV38_05690.
Step 4: L-Homoserine <=> O-Succinyl-L-homoserine. Reaction R01777. No gene is listed for this step.
Step 5: O-Succinyl-L-homoserine => L-Cystathionine. O-Succinyl-L-homoserine + L-Cysteine <=> L-Cystathionine + Succinate (R03260, EC 2.5.1.48). Catalysed by cystathionine gamma-synthase: HLV38_07005.
Step 6: From the product of step 3: L-Homoserine => O-Phospho-L-homoserine. Reaction R01771. No gene is listed for this step.
Step 7: O-Phospho-L-homoserine => L-Cystathionine. Reaction R13363. No gene is listed for this step.
Step 8: L-Cystathionine => L-Homocysteine. L-Cystathionine + H2O <=> L-Homocysteine + Ammonia + Pyruvate (R01286, EC 4.4.1.13). Catalysed by cysteine-S-conjugate beta-lyase: HLV38_07000.
Step 9: L-Homocysteine => L-Methionine. 5-Methyltetrahydrofolate + L-Homocysteine <=> Tetrahydrofolate + L-Methionine (R00946, EC 2.1.1.13). Catalysed by 5-methyltetrahydrofolate--homocysteine methyltransferase: HLV38_02400. Alternatively: 5-Methyltetrahydropteroyltri-L-glutamate + L-Homocysteine <=> Tetrahydropteroyltri-L-glutamate + L-Methionine (R04405, EC 2.1.1.14). Catalysed by 5-methyltetrahydropteroyltriglutamate--homocysteine methyltransferase: HLV38_02580.

## Reaction sequence 3 (genes listed for only part of it)
Step 1: L-Methionine => S-Adenosyl-L-methionine. Orthophosphate + Diphosphate + S-Adenosyl-L-methionine <=> ATP + L-Methionine + H2O (R00177, EC 2.5.1.6). Catalysed by S-adenosylmethionine synthetase: HLV38_06945.
Step 2: S-Adenosyl-L-methionine => S-Adenosyl-L-homocysteine. Reaction R10404. No gene is listed for this step.
Step 3: S-Adenosyl-L-homocysteine => S-Ribosyl-L-homocysteine. S-Adenosyl-L-homocysteine + H2O <=> S-Ribosyl-L-homocysteine + Adenine (R00194, EC 3.2.2.9). Catalysed by adenosylhomocysteine nucleosidase: HLV38_01190.
Step 4: S-Ribosyl-L-homocysteine => L-Homocysteine. S-Ribosyl-L-homocysteine <=> (S)-4,5-Dihydroxypentane-2,3-dione + L-Homocysteine (R01291, EC 4.4.1.21). Catalysed by S-ribosylhomocysteine lyase: HLV38_01185.
Step 5: L-Homocysteine => L-Cystathionine. Reaction R10305. No gene is listed for this step.
Step 6: L-Cystathionine <=> L-Cysteine. Reaction R01001. No gene is listed for this step.

## Further reactions
* 5'-Methylthioadenosine => 5-Methylthio-D-ribose. 5'-Methylthioadenosine + H2O <=> Adenine + 5-Methylthio-D-ribose (R01401, EC 3.2.2.9). Catalysed by adenosylhomocysteine nucleosidase: HLV38_01190.
* 5'-Methylthioadenosine => S-Methyl-5-thio-D-ribose 1-phosphate. 5'-Methylthioadenosine + Orthophosphate <=> Adenine + S-Methyl-5-thio-D-ribose 1-phosphate (R01402, EC 2.4.2.28). Catalysed by purine-nucleoside/S-methyl-5'-thioadenosine phosphorylase / adenosine deaminase: HLV38_07325.
* S-Adenosyl-L-methionine => S-Adenosyl-L-homocysteine. S-Adenosyl-L-methionine + DNA cytosine <=> S-Adenosyl-L-homocysteine + 5-Methylcytosine in DNA (R04858, EC 2.1.1.37). Catalysed by DNA (cytosine-5)-methyltransferase 1: HLV38_01170, dcm (HLV38_03815), dcm (HLV38_04675).
* O-Acetyl-L-homoserine => L-Homocysteine. O-Acetyl-L-homoserine + Thiosulfate + Thioredoxin + H+ <=> L-Homocysteine + Sulfite + Thioredoxin disulfide + Acetate (R02026). Catalysed by cystathionine gamma-synthase: HLV38_07005.
* O-Acetyl-L-homoserine => L-Cystathionine. O-Acetyl-L-homoserine + L-Cysteine <=> L-Cystathionine + Acetate (R03217, EC 2.5.1.48). Catalysed by cystathionine gamma-synthase: HLV38_07005.
* O-Succinyl-L-homoserine => 2-Oxobutanoate. O-Succinyl-L-homoserine + H2O <=> 2-Oxobutanoate + Succinate + Ammonia (R00999, EC 2.5.1.48). Catalysed by cystathionine gamma-synthase: HLV38_07005.
* 2-Oxobutanoate <=> (S)-2-Aminobutanoate. (S)-2-Aminobutanoate + 2-Oxoglutarate <=> 2-Oxobutanoate + L-Glutamate (R10991, EC 2.6.1.42). Catalysed by branched-chain amino acid aminotransferase: HLV38_05720.
* (S)-2-Aminobutanoate => gamma-L-Glutamyl-L-2-aminobutyrate. ATP + L-Glutamate + (S)-2-Aminobutanoate <=> ADP + Orthophosphate + gamma-L-Glutamyl-L-2-aminobutyrate (R10993, EC 6.3.2.2). Catalysed by glutamate---cysteine ligase: HLV38_05675.
* O-Succinyl-L-homoserine => L-Homocysteine. O-Succinyl-L-homoserine + Hydrogen sulfide <=> L-Homocysteine + Succinate (R01288, EC 2.5.1.48). Catalysed by cystathionine gamma-synthase: HLV38_07005.
* L-Cysteine <=> Pyruvate. L-Cysteine + H2O <=> Hydrogen sulfide + Pyruvate + Ammonia (R00782, EC 4.4.1.13). Catalysed by cysteine-S-conjugate beta-lyase: HLV38_07000.
* 3-Sulfino-L-alanine => 3-Sulfinylpyruvate. 3-Sulfino-L-alanine + 2-Oxoglutarate <=> 3-Sulfinylpyruvate + L-Glutamate (R02619, EC 2.6.1.1). Catalysed by aspartate aminotransferase: HLV38_06825.
* L-Cysteine <=> Mercaptopyruvate. L-Cysteine + 2-Oxoglutarate <=> Mercaptopyruvate + Glutamate (R00896, EC 2.6.1.1). Catalysed by aspartate aminotransferase: HLV38_06825.
* L-Cysteate <=> 3-Sulfopyruvate. L-Cysteate + 2-Oxoglutarate <=> 3-Sulfopyruvate + L-Glutamate (R02433, EC 2.6.1.1). Catalysed by aspartate aminotransferase: HLV38_06825.
* L-Cystine => Thiocysteine. L-Cystine + H2O <=> Pyruvate + Ammonia + Thiocysteine (R02408, EC 4.4.1.13). Catalysed by cysteine-S-conjugate beta-lyase: HLV38_07000.
* L-Serine => Dehydroalanine. L-Serine <=> Dehydroalanine + H2O (R00590, EC 4.3.1.17). Catalysed by L-serine dehydratase: sdaAA (HLV38_01040).
* O-Phospho-L-serine => L-Cysteine. O-Phospho-L-serine + Hydrogen sulfide <=> L-Cysteine + Orthophosphate (R07274, EC 2.5.1.47). Catalysed by cysteine synthase: cysK.

The pathway described above: Cysteine and methionine metabolism - Berryella wangjianweii
KEGG pathway bwa00270
Class: Metabolism > Amino acid metabolism

Cysteine and methionine are sulfur-containing amino acids. Cysteine is synthesized from serine through different pathways in different organism groups. In bacteria and plants, cysteine is converted from serine (via acetylserine) by transfer of hydrogen sulfide. In animals, methionine-derived homocysteine is used as sulfur source and its condensation product with serine (cystathionine) is converted to cysteine. Cysteine is metabolized to pyruvate in multiple routes. Methionine is an essential amino acid, which animals cannot synthesize. In bacteria and plants, methionine is synthesized from aspartate. S-Adenosylmethionine (SAM), synthesized from methionine and ATP, is a methyl group donor in many important transfer reactions including DNA methylation for regulation of gene expression. SAM may also be used to regenerate methionine in the methionine salvage pathway.

## Modules complete in this genome
* Cysteine biosynthesis, serine => cysteine (M00021)
